beta-Alanine metabolism - Bicyclus anynana (squinting bush brown)
KEGG pathway bany00410
Organism: Bicyclus anynana (squinting bush brown) (Eukaryotes > Animals > Insects > Lepidoptera)
Genes are placed on KEGG's reference pathway by orthology. The organism may not use every step.
Class: Metabolism > Metabolism of other amino acids

## Malonate semialdehyde pathway, propanoyl-CoA => acetyl-CoA (module M00013, complete in this genome)
(1) Propanoyl-CoA <=> Propenoyl-CoA. Electron-transferring flavoprotein + Propanoyl-CoA <=> Reduced electron-transferring flavoprotein + Propenoyl-CoA (R04432, EC 1.3.8.1). Catalysed by butyryl-CoA dehydrogenase: Arc42 (112050073).
(2) Propenoyl-CoA <=> 3-Hydroxypropionyl-CoA. 3-Hydroxypropionyl-CoA <=> Propenoyl-CoA + H2O (R03045, EC 4.2.1.17). Catalysed by enoyl-CoA hydratase: Echs1 (112056603); enoyl-CoA hydratase / long-chain 3-hydroxyacyl-CoA dehydrogenase: Mtpalpha (112051091).
(3) 3-Hydroxypropionyl-CoA <=> 3-Hydroxypropanoate. 3-Hydroxypropanoate + CoA <=> 3-Hydroxypropionyl-CoA + H2O (R03158, EC 3.1.2.4). Catalysed by 3-hydroxyisobutyryl-CoA hydrolase: Hibch (112050979).
(4) 3-Hydroxypropanoate <=> 3-Oxopropanoate. 3-Hydroxypropanoate + NAD+ <=> 3-Oxopropanoate + NADH + H+ (R01608, EC 1.1.1.59). Catalysed by 3-hydroxyisobutyrate/3-hydroxypropionate dehydrogenase: hibadh (112043769).
(5) 3-Oxopropanoate => Acetyl-CoA. 3-Oxopropanoate + CoA + NAD+ <=> Acetyl-CoA + CO2 + NADH + H+ (R00705, EC 1.2.1.18, 1.2.1.27). Catalysed by malonate-semialdehyde dehydrogenase (acetylating) / methylmalonate-semialdehyde dehydrogenase: 112056548. Alternatively: 3-Oxopropanoate + CoA + NADP+ <=> Acetyl-CoA + CO2 + NADPH + H+ (R00706, EC 1.2.1.18). Catalysed by malonate-semialdehyde dehydrogenase (acetylating) / methylmalonate-semialdehyde dehydrogenase: 112056548.

## Pyrimidine degradation, uracil => beta-alanine, thymine => 3-aminoisobutanoate (module M00046, complete in this genome)
(1) Uracil <=> 5,6-Dihydrouracil. 5,6-Dihydrouracil + NADP+ <=> Uracil + NADPH + H+ (R00978, EC 1.3.1.2). Catalysed by dihydropyrimidine dehydrogenase (NADP+): su(r) (112053762).
(2) 5,6-Dihydrouracil <=> 3-Ureidopropionate. 5,6-Dihydrouracil + H2O <=> 3-Ureidopropionate (R02269, EC 3.5.2.2). Catalysed by dihydropyrimidinase: CRMP (112058325).
(3) 3-Ureidopropionate <=> beta-Alanine. 3-Ureidopropionate + H2O <=> beta-Alanine + CO2 + Ammonia (R00905, EC 3.5.1.6). Catalysed by beta-ureidopropionase: 112049477, 112049478, 112054026.
(4) New starting compound: Thymine => (R)-5,6-Dihydrothymine. (R)-5,6-Dihydrothymine + NADP+ <=> Thymine + NADPH + H+ (R01415, EC 1.3.1.2). Catalysed by dihydropyrimidine dehydrogenase (NADP+): su(r).
(5) (R)-5,6-Dihydrothymine => (R)-3-Ureidoisobutyrate. (R)-5,6-Dihydrothymine + H2O <=> (R)-3-Ureidoisobutyrate (R03055, EC 3.5.2.2). Catalysed by dihydropyrimidinase: CRMP.
(6) (R)-3-Ureidoisobutyrate => (R)-3-Amino-2-methylpropanoate. (R)-3-Ureidoisobutyrate + H2O <=> (R)-3-Amino-2-methylpropanoate + CO2 + Ammonia (R04666, EC 3.5.1.6). Catalysed by beta-ureidopropionase: 112049477, 112049478, 112054026.

## Further reactions
* beta-Alanine <=> 3-Oxopropanoate. beta-Alanine + 2-Oxoglutarate <=> 3-Oxopropanoate + L-Glutamate (R00908, EC 2.6.1.19). Catalysed by 4-aminobutyrate aminotransferase / (S)-3-amino-2-methylpropionate transaminase: Gabat (112052459).
* Carnosine => beta-Alanine + L-Histidine. Carnosine + H2O <=> beta-Alanine + L-Histidine (R01166, EC 3.4.13.18). Catalysed by cytosolic nonspecific dipeptidase: Cndp2 (112043314).
* L-Aspartate => beta-Alanine. L-Aspartate <=> beta-Alanine + CO2 (R00489, EC 4.1.1.11, 4.1.1.15). Catalysed by glutamate decarboxylase: Gad1 (112053175); sulfinoalanine decarboxylase / aspartate 1-decarboxylase: black (112044731), 112050668.
* Spermine => Spermidine + 3-Aminopropanal. Spermine + Oxygen + H2O <=> Spermidine + 3-Aminopropanal + Hydrogen peroxide (R09076, EC 1.5.3.16). Catalysed by spermine oxidase: 112043081, 112047424.
* 3-Aminopropanal => beta-Alanine. 3-Aminopropanal + NAD+ + H2O <=> beta-Alanine + NADH + H+ (R00904, EC 1.2.1.3, 1.2.1.5). Catalysed by aldehyde dehydrogenase (NAD+): 112044500, 112044510, 112044526, Aldh (112046366); aldehyde dehydrogenase (NAD(P)+): Aldh-III (112057294); aldehyde dehydrogenase family 7 member A1: Aldh7A1 (112052143).
* 4-Aminobutyraldehyde => 4-Aminobutanoate. 4-Aminobutyraldehyde + NAD+ + H2O <=> 4-Aminobutanoate + NADH + H+ (R02549, EC 1.2.1.3). Catalysed by aldehyde dehydrogenase (NAD+): 112044500, 112044510, 112044526, Aldh; aldehyde dehydrogenase family 7 member A1: Aldh7A1.

## Other genes on the map
* 112044046: peroxisomal acyl-coenzyme
* Acox3 (112051142): peroxisomal acyl-coenzyme
* 112051247: probable peroxisomal acyl-coenzyme
* 112051252: probable peroxisomal acyl-coenzyme
* 112051253: probable peroxisomal acyl-coenzyme
* 112051256: probable peroxisomal acyl-coenzyme
* 112051257: probable peroxisomal acyl-coenzyme

## Modules complete in this genome
* Pyrimidine degradation, uracil => beta-alanine, thymine => 3-aminoisobutanoate (M00046)
* Malonate semialdehyde pathway, propanoyl-CoA => acetyl-CoA (M00013)
